Organism: Tarenaya hassleriana
Source: MapMan bin assignment (PLAZA 5.0)

Genes assigned to this bin (3):
- THA.LOC104816304
- THA.LOC104823246
- THA.LOC104805331

MapMan bin: RNA processing > messenger ribonucleoparticle (mRNP) export > TREX/THO mRNP trafficking complex > UAP56-associated mRNA export factor (MOS11)
Identifier: 16.10.1.4
Parent bin: RNA processing > messenger ribonucleoparticle (mRNP) export > TREX/THO mRNP trafficking complex
